A KEGG organism pathway
Organism: Desulfurococcus amylolyticus 1221n (Prokaryotes > Archaea > Thermoproteota > Desulfurococcus)
Projected from a reference pathway through KEGG orthologs, so not all of it need apply to this organism.

## Reactions
  trans-3-Chloro-2-propene-1-ol => trans-3-Chloroallyl aldehyde. trans-3-Chloro-2-propene-1-ol + NAD+ <=> trans-3-Chloroallyl aldehyde + NADH + H+ (R05233, EC 1.1.1.1). Catalysed by alcohol dehydrogenase, propanol-preferring: DKAM_1133.
  cis-3-Chloro-2-propene-1-ol => cis-3-Chloroallyl aldehyde. cis-3-Chloro-2-propene-1-ol + NAD+ <=> cis-3-Chloroallyl aldehyde + NADH + H+ (R05234, EC 1.1.1.1). Catalysed by alcohol dehydrogenase, propanol-preferring: DKAM_1133.

This pathway is Chloroalkane and chloroalkene degradation - Desulfurococcus amylolyticus 1221n.
KEGG pathway dka00625
Class: Metabolism > Xenobiotics biodegradation and metabolism
